One subsystem of EMBL GEMs Aromatoleum aromaticum EbN1, a genome-scale metabolic model of Aromatoleum aromaticum EbN1: 4 reactions and 4 genes.
The model file names no subsystems; reactions are grouped by the subsystem or pathway that their identifiers have in BiGG, VMH, KEGG or MetaCyc, so a group may be only a fragment of its pathway.

- L-Alanine + H2O + Nicotinamide adenine dinucleotide → H+ + Nicotinamide adenine dinucleotide - reduced + Ammonium + Pyruvate in the cytosol. L-alanine dehydrogenase (EC 1.4.1.1), encoded by WP_011237865.1.
- N2-Acetyl-L-ornithine + L-Glutamate ⇌ N-Acetyl-L-glutamate + Ornithine in the cytosol. Ornithine transacetylase (EC 2.3.1.35), encoded by WP_011236633.1 or WP_011238884.1.
- ATP + Coenzyme A + 4-Hydroxyphenylacetate → AMP + Diphosphate + 4 Hydroxyphenylacetyl CoA C29H42N7O18P3S in the cytosol. Phenylacetate-CoA ligase (hydroxyphenylacetate) (EC 6.2.1.-), encoded by WP_011237165.1.
- ATP + Coenzyme A + Indole 3 acetate → AMP + Diphosphate + S-2-(indol-3-yl)acetyl-CoA in the cytosol. Phenylacetate-CoA ligase (indoleacetate), encoded by WP_011237165.1.

Subsystem: Amino Acid Metabolism